Mugineic acid biosynthesis

Organism: Oryza longistaminata
Source: Plant Reactome R-OLO-9025754

Inferred computationally, by protein orthology, from the curated rice pathway; names of forms and residue numbers follow that pathway's proteins.

Parent pathway: Response to iron deficiency

Steps (the source gives no order; links and order are inferred where one step's product is used by another):

Step 1: Synthesis of SAM
Inputs: L-Met + H2O + ATP
Outputs: PPi + AdoMet + Pi
Location: cytosol
Catalysed by: SAM Synthase, methionine adenosyltransferase activity (EC 2.5.1.6)
Where:
  L-Met = L-methionine zwitterion
  AdoMet = S-adenosyl-L-methionine zwitterion
  SAM Synthase = any of Homologues of SAM Synthase, KN540278.1_FG006, KN540654.1_FG001
  Homologues of SAM Synthase = any of AMDW01037516.1_FG001, KN538961.1_FG006
Leads to: step 2

Step 2: Synthesis of nicotianamine
Inputs: AdoMet
Outputs: 5'-methylthioadenosine + nicotianamine
Location: cytosol
Catalysed by: NAS, nicotianamine synthase activity (EC 2.5.1.43)
Where:
  5'-methylthioadenosine = 5'-S-methyl-5'-thioadenosine
  nicotianamine = (S,S,S)-nicotianamine
  NAS = any of AMDW01038095.1_FG001, KN539121.1_FG014

Step 3: Synthesis of DMA
Inputs: 3''-deamino-3''-oxonicotianamine + NADPH
Outputs: 2'-deoxymugineic acid + NADP+
Location: cytosol
Catalysed by: KN538691.1_FG008, 3''-deamino-3''-oxonicotianamine reductase activity (EC 1.1.1.285)
Leads on, in another pathway, to: DMA efflux mediated by TOM2 (in Iron uptake and transport in root vascular system); DMA efflux mediated by TOM1 (in Iron uptake and transport in root vascular system)

Members (7): AMDW01037516.1_FG001, AMDW01038095.1_FG001, KN538691.1_FG008, KN538961.1_FG006, KN539121.1_FG014, KN540278.1_FG006, KN540654.1_FG001